A KEGG organism pathway
Organism: Parus major (Great Tit) (Eukaryotes > Animals > Birds > Passeriformes)
Projected from a reference pathway through KEGG orthologs, so not all of it need apply to this organism.

[Reaction sequence 1]
Step 1: L-Glutamate => gamma-L-Glutamyl-L-cysteine. ATP + L-Glutamate + L-Cysteine <=> ADP + Orthophosphate + gamma-L-Glutamyl-L-cysteine (R00894, EC 6.3.2.2). Catalysed by glutamate---cysteine ligase catalytic subunit: GCLC (107202092); glutamate---cysteine ligase regulatory subunit: GCLM (107208020).
Step 2: gamma-L-Glutamyl-L-cysteine => Glutathione. ATP + gamma-L-Glutamyl-L-cysteine + Glycine <=> ADP + Orthophosphate + Glutathione (R00497, EC 6.3.2.3). Catalysed by glutathione synthase: GSS (107213319).

[Further reactions]
  gamma-L-Glutamyl-L-cysteine => L-Cysteine + 5-Oxoproline. gamma-L-Glutamyl-L-cysteine <=> 5-Oxoproline + L-Cysteine (R02743, EC 4.3.2.9). Catalysed by gamma-glutamylcyclotransferase: GGCT (107200351).
  NADPH + Glutathione disulfide => NADP+ + Glutathione. 2 Glutathione + NADP+ <=> Glutathione disulfide + NADPH + H+ (R00115, EC 1.8.1.7). Catalysed by glutathione reductase (NADPH): GSR (107203382).
  Glutathione => Glutathione disulfide. Hydrogen peroxide + 2 Glutathione <=> Glutathione disulfide + 2 H2O (R00274, EC 1.11.1.9). Catalysed by glutathione peroxidase: GPX2 (107205601), GPX7 (107208390), GPX1 (107210089), GPX3 (107210780), GPX8 (107215725).
  Glutathione => Cys-Gly + L-Glutamate. Glutathione + H2O <=> Cys-Gly + L-Glutamate (R00494, EC 3.4.19.13). Catalysed by gamma-glutamyltranspeptidase / glutathione hydrolase: GGT7 (107213385); gamma-glutamyltranspeptidase / glutathione hydrolase / leukotriene-C4 hydrolase: GGT1 (107211682), GGT5 (107211684).
  Cys-Gly => Glycine + L-Cysteine. Cys-Gly + H2O <=> L-Cysteine + Glycine (R00899, EC 3.4.11.1, 3.4.11.2). Catalysed by aminopeptidase N: ANPEP (107209592); cytosol aminopeptidase: LAP3 (107203405).
  Glutathione + L-Amino acid => (5-L-Glutamyl)-L-amino acid + Cys-Gly. Glutathione + L-Amino acid <=> Cys-Gly + (5-L-Glutamyl)-L-amino acid (R01262, EC 2.3.2.2). Catalysed by gamma-glutamyltranspeptidase / glutathione hydrolase: GGT7; gamma-glutamyltranspeptidase / glutathione hydrolase / leukotriene-C4 hydrolase: GGT1, GGT5.
  (5-L-Glutamyl)-L-amino acid <=> 5-Oxoproline + L-Amino acid (R03749, EC 4.3.2.9). Catalysed by gamma-glutamylcyclotransferase: GGCT.
  Glutathione => Glutathione disulfide. Insulin + 2 Glutathione <=> Reduced insulin + Glutathione disulfide (R02824, EC 1.8.4.2). Catalysed by protein-disulfide reductase (glutathione): TXNDC12 (107208050).
  Glutathione => Glutathione disulfide. Lipid hydroperoxide + 2 Glutathione <=> Lipid + Glutathione disulfide + 2 H2O (R03167, EC 1.11.1.12). Catalysed by phospholipid-hydroperoxide glutathione peroxidase: GPX4 (107215549).
  RX + Glutathione => R-S-Glutathione. RX + Glutathione <=> Halide + R-S-Glutathione (R03522, EC 2.5.1.18). Catalysed by glutathione S-transferase: 107202308, 107202444, 107202465, MGST1 (107205098), 107206725, MGST3 (107208326), 107211696, 107211697, 107214729; prostaglandin-H2 D-isomerase / glutathione transferase: HPGDS (107203035); glutathione S-transferase kappa 1: GSTK1 (107206278); glutathione transferase: LANCL1 (107207709).
  R-S-Glutathione => R-S-Cysteinylglycine + L-Glutamate. R-S-Glutathione + H2O <=> R-S-Cysteinylglycine + L-Glutamate (R03916, EC 2.3.2.2). Catalysed by gamma-glutamyltranspeptidase / glutathione hydrolase: GGT7; gamma-glutamyltranspeptidase / glutathione hydrolase / leukotriene-C4 hydrolase: GGT1, GGT5.
  R-S-Cysteinylglycine => S-Substituted L-cysteine + Glycine. R-S-Cysteinylglycine + H2O <=> S-Substituted L-cysteine + Glycine (R04951, EC 3.4.11.1, 3.4.11.2). Catalysed by aminopeptidase N: ANPEP; cytosol aminopeptidase: LAP3.
  S-Substituted L-cysteine + Acetyl-CoA => S-Substituted N-acetyl-L-cysteine. Acetyl-CoA + S-Substituted L-cysteine <=> CoA + S-Substituted N-acetyl-L-cysteine (R04950, EC 2.3.1.80). Catalysed by N-acetyltransferase 8: NAT8 (107199384).
  Glutathione => Glutathione disulfide. Protein dithiol + Glutathione disulfide <=> Protein disulfide + 2 Glutathione (R03915, EC 1.8.4.2). Catalysed by protein-disulfide reductase (glutathione): TXNDC12.
  Glutathione <=> Cys-Gly + 5-Oxoproline (R11861, EC 4.3.2.7). Catalysed by glutathione-specific gamma-glutamylcyclotransferase: CHAC2 (107202082), CHAC1 (107206474).
  Spermidine => Spermine. S-Adenosylmethioninamine + Spermidine <=> 5'-Methylthioadenosine + Spermine (R02869, EC 2.5.1.22). Catalysed by spermine synthase: SMS (107201826).
  Tryparedoxin => Tryparedoxin disulfide. 2'-Deoxyribonucleoside diphosphate + Tryparedoxin disulfide + H2O <=> Ribonucleoside diphosphate + Tryparedoxin (R08363, EC 1.17.4.1). Catalysed by ribonucleoside-diphosphate reductase subunit M1: RRM1 (107207454); ribonucleoside-diphosphate reductase subunit M2: RRM2B (107199938), RRM2 (107202615).
  Trypanothione => Trypanothione disulfide. 2'-Deoxyribonucleoside diphosphate + Trypanothione disulfide + H2O <=> Ribonucleoside diphosphate + Trypanothione (R08364, EC 1.17.4.1). Catalysed by ribonucleoside-diphosphate reductase subunit M1: RRM1; ribonucleoside-diphosphate reductase subunit M2: RRM2B, RRM2.
  NADP+ => NADPH. Isocitrate + NADP+ <=> 2-Oxoglutarate + CO2 + NADPH + H+ (R00267, EC 1.1.1.42). Catalysed by isocitrate dehydrogenase: IDH1 (107207599), IDH2 (107209303).
  NADP+ => NADPH. 6-Phospho-D-gluconate + NADP+ <=> D-Ribulose 5-phosphate + CO2 + NADPH + H+ (R01528, EC 1.1.1.44). Catalysed by 6-phosphogluconate dehydrogenase: PGD (107213662).
  NADP+ => NADPH. beta-D-Glucose 6-phosphate + NADP+ <=> D-Glucono-1,5-lactone 6-phosphate + NADPH + H+ (R02736, EC 1.1.1.363, 1.1.1.49). Catalysed by glucose-6-phosphate 1-dehydrogenase: G6PD (107198882).
  L-Ornithine => Putrescine. L-Ornithine <=> Putrescine + CO2 (R00670, EC 4.1.1.17). Catalysed by ornithine decarboxylase: ODC1 (107202500).
  Putrescine => Spermidine. S-Adenosylmethioninamine + Putrescine <=> 5'-Methylthioadenosine + Spermidine (R01920, EC 2.5.1.16). Catalysed by spermidine synthase: SRM (107213724).
  Cadaverine => Aminopropylcadaverine. S-Adenosylmethioninamine + Cadaverine <=> 5'-Methylthioadenosine + Aminopropylcadaverine (R08359, EC 2.5.1.16). Catalysed by spermidine synthase: SRM.

[Compounds on the reference map, across all species]
NADPH; NADP+; Acetyl-CoA; L-Glutamate; Glycine; Glutathione; Ascorbate; L-Ornithine; L-Cysteine; Glutathione disulfide; Putrescine; L-Amino acid; Spermidine; gamma-L-Glutamyl-L-cysteine; Spermine; RX; Cys-Gly; Cadaverine; 5-Oxoproline; Trypanothione; R-S-Glutathione; Trypanothione disulfide; Bis-gamma-glutamylcystine; (5-L-Glutamyl)-L-amino acid; Dehydroascorbate; S-Substituted L-cysteine; S-Substituted N-acetyl-L-cysteine; R-S-Cysteinylglycine; Glutathionylspermidine; Glutathionylspermine; Bis(glutathionyl)spermine; Bis(glutathionyl)spermine disulfide; Aminopropylcadaverine; Glutathionylaminopropylcadaverine; Homotrypanothione; Homotrypanothione disulfide; Tryparedoxin; Tryparedoxin disulfide

The pathway described above: Glutathione metabolism - Parus major (Great Tit)
KEGG pathway pmaj00480
Class: Metabolism > Metabolism of other amino acids

[Modules complete in this genome]
  Glutathione biosynthesis, glutamate => glutathione (M00118)

[Related pathways]
  Arginine biosynthesis; Alanine, aspartate and glutamate metabolism; Cysteine and methionine metabolism; Taurine and hypotaurine metabolism
